PpGpp biosynthesis in Bacillus methanolicus PB1

Class: Purine metabolism. Proteins placed by automatic annotation (unreviewed entries).

Sub-pathway: ppGpp from GTP
Step 1 of 2: GTP diphosphokinase (EC 2.7.6.5). Genes: PB1_15604 (I3DXM6)
  GTP + ATP = guanosine 3'-diphosphate 5'-triphosphate + AMP [RHEA:22088]

Not placed at a step:
Other members. Genes: PB1_02805 (I3E5R3)
